Organism: Solihabitans fulvus. Proteins placed by automatic annotation (unreviewed entries).

Sub-pathway: pyridoxine 5'-phosphate from D-erythrose 4-phosphate
Step 3 of 5: phosphoserine transaminase (EC 2.6.1.52). Genes: serC (F0L68_10940, A0A5B2XJB2)
  4-(phosphooxy)-L-threonine + 2-oxoglutarate = (R)-3-hydroxy-2-oxo-4-phosphooxybutanoate + L-glutamate [RHEA:16573]
  O-phospho-L-serine + 2-oxoglutarate = 3-phosphooxypyruvate + L-glutamate [RHEA:14329]

Pathway: pyridoxine 5'-phosphate biosynthesis (cofactor biosynthesis) in Solihabitans fulvus.
